Fatty acid elongation in Aliivibrio sp.
Subsystem of Aliivibrio_sp__A20_bc64__testmultiplegenomes_RAST_fbamodel_SEED_model (TheMEMOLab/SalmonMicrobialGenomeAtlas_SMGA), a genome-scale metabolic model of Aliivibrio sp.. It holds 19 reactions and 7 genes.
The model file names no subsystems; reactions are grouped by the subsystem or pathway that their identifiers have in BiGG, VMH, KEGG or MetaCyc, so a group may be only a fragment of its pathway.

- NAD + (S)-3-Hydroxytetradecanoyl-CoA ⇌ NADH + H+ + 3-Oxotetradecanoyl-CoA in the cytosol_0. (S)-3-Hydroxytetradecanoyl-CoA:NAD+ oxidoreductase (EC 1.1.1.211, 1.1.1.35), encoded by Aliivibrio_sp._A20_bc64__testmultiplegenomes.RAST.CDS.3037.
- Acetyl-CoA + Lauroyl-CoA ⇌ CoA + 3-Oxotetradecanoyl-CoA in the cytosol_0. Lauroyl-CoA:acetyl-CoA C-acyltransferase (EC 2.3.1.16), encoded by (Aliivibrio_sp._A20_bc64__testmultiplegenomes.RAST.CDS.697 or Aliivibrio_sp._A20_bc64__testmultiplegenomes.RAST.CDS.1487) or (Aliivibrio_sp._A20_bc64__testmultiplegenomes.RAST.CDS.1487 or Aliivibrio_sp._A20_bc64__testmultiplegenomes.RAST.CDS.697).
- (S)-3-Hydroxyhexadecanoyl-CoA ⇌ H2O + (2E)-Hexadecenoyl-CoA in the cytosol_0. (S)-3-Hydroxyhexadecanoyl-CoA hydro-lyase (EC 4.2.1.17, 4.2.1.74), encoded by Aliivibrio_sp._A20_bc64__testmultiplegenomes.RAST.CDS.1633 or Aliivibrio_sp._A20_bc64__testmultiplegenomes.RAST.CDS.1488 or Aliivibrio_sp._A20_bc64__testmultiplegenomes.RAST.CDS.696.
- NAD + (S)-Hydroxyhexanoyl-CoA ⇌ NADH + H+ + 3-Oxohexanoyl-CoA in the cytosol_0. (S)-Hydroxyhexanoyl-CoA:NAD+ oxidoreductase (EC 1.1.1.211, 1.1.1.35), encoded by (Aliivibrio_sp._A20_bc64__testmultiplegenomes.RAST.CDS.1488 or Aliivibrio_sp._A20_bc64__testmultiplegenomes.RAST.CDS.696) or Aliivibrio_sp._A20_bc64__testmultiplegenomes.RAST.CDS.3037.
- Acetyl-CoA + Butyryl-CoA ⇌ CoA + 3-Oxohexanoyl-CoA in the cytosol_0. butanoyl CoA acetyl CoA C butanoyltransferase (EC 2.3.1.16, 2.3.1.9), encoded by Aliivibrio_sp._A20_bc64__testmultiplegenomes.RAST.CDS.697 or Aliivibrio_sp._A20_bc64__testmultiplegenomes.RAST.CDS.1487.
- (S)-Hydroxyhexanoyl-CoA ⇌ H2O + (2E)-Hexenoyl-CoA in the cytosol_0. (S)-Hydroxyhexanoyl-CoA hydro-lyase (EC 4.2.1.-, 4.2.1.17, 4.2.1.74), encoded by Aliivibrio_sp._A20_bc64__testmultiplegenomes.RAST.CDS.1488 or Aliivibrio_sp._A20_bc64__testmultiplegenomes.RAST.CDS.1633 or Aliivibrio_sp._A20_bc64__testmultiplegenomes.RAST.CDS.696.
- NAD + (S)-3-Hydroxyhexadecanoyl-CoA ⇌ NADH + H+ + 3-Oxopalmitoyl-CoA in the cytosol_0. (S)-3-Hydroxyhexadecanoyl-CoA:NAD+ oxidoreductase (EC 1.1.1.211, 1.1.1.35), encoded by Aliivibrio_sp._A20_bc64__testmultiplegenomes.RAST.CDS.3037.
- Acetyl-CoA + Myristoyl-CoA ⇌ CoA + 3-Oxopalmitoyl-CoA in the cytosol_0. myristoyl-CoA:acetylCoA C-myristoyltransferase (EC 2.3.1.155, 2.3.1.16), encoded by Aliivibrio_sp._A20_bc64__testmultiplegenomes.RAST.CDS.697 or Aliivibrio_sp._A20_bc64__testmultiplegenomes.RAST.CDS.1487.
- Acetyl-CoA + Hexanoyl-CoA ⇌ CoA + 3-Oxooctanoyl-CoA in the cytosol_0. Hexanoyl-CoA:acetyl-CoA C-acyltransferase (EC 2.3.1.16), encoded by Aliivibrio_sp._A20_bc64__testmultiplegenomes.RAST.CDS.697 or Aliivibrio_sp._A20_bc64__testmultiplegenomes.RAST.CDS.1487.
- NAD + (S)-Hydroxyoctanoyl-CoA ⇌ NADH + H+ + 3-Oxooctanoyl-CoA in the cytosol_0. (S)-Hydroxyoctanoyl-CoA:NAD+ oxidoreductase (EC 1.1.1.211, 1.1.1.35), encoded by Aliivibrio_sp._A20_bc64__testmultiplegenomes.RAST.CDS.3037.
- (S)-Hydroxydecanoyl-CoA ⇌ H2O + (2E)-Decenoyl-CoA in the cytosol_0. (S)-Hydroxydecanoyl-CoA hydro-lyase (EC 4.2.1.17, 4.2.1.74), encoded by Aliivibrio_sp._A20_bc64__testmultiplegenomes.RAST.CDS.1633 or Aliivibrio_sp._A20_bc64__testmultiplegenomes.RAST.CDS.1488 or Aliivibrio_sp._A20_bc64__testmultiplegenomes.RAST.CDS.696.
- (S)-3-Hydroxydodecanoyl-CoA ⇌ H2O + (2E)-Dodecenoyl-CoA in the cytosol_0. (S)-3-Hydroxydodecanoyl-CoA hydro-lyase (EC 4.2.1.17, 4.2.1.74), encoded by Aliivibrio_sp._A20_bc64__testmultiplegenomes.RAST.CDS.1633 or Aliivibrio_sp._A20_bc64__testmultiplegenomes.RAST.CDS.1488 or Aliivibrio_sp._A20_bc64__testmultiplegenomes.RAST.CDS.696.
- NAD + (S)-Hydroxydecanoyl-CoA ⇌ NADH + H+ + 3-Oxodecanoyl-CoA in the cytosol_0. (S)-Hydroxydecanoyl-CoA:NAD+ oxidoreductase (EC 1.1.1.211, 1.1.1.35), encoded by Aliivibrio_sp._A20_bc64__testmultiplegenomes.RAST.CDS.3037.
- Acetyl-CoA + Octanoyl-CoA ⇌ CoA + 3-Oxodecanoyl-CoA in the cytosol_0. Octanoyl-CoA:acetyl-CoA C-acyltransferase (EC 2.3.1.16), encoded by (Aliivibrio_sp._A20_bc64__testmultiplegenomes.RAST.CDS.697 or Aliivibrio_sp._A20_bc64__testmultiplegenomes.RAST.CDS.1487) or (Aliivibrio_sp._A20_bc64__testmultiplegenomes.RAST.CDS.697 or Aliivibrio_sp._A20_bc64__testmultiplegenomes.RAST.CDS.1487).
- (S)-Hydroxyoctanoyl-CoA ⇌ H2O + (2E)-Octenoyl-CoA in the cytosol_0. (S)-Hydroxyoctanoyl-CoA hydro-lyase (EC 4.2.1.17, 4.2.1.74), encoded by Aliivibrio_sp._A20_bc64__testmultiplegenomes.RAST.CDS.1633 or Aliivibrio_sp._A20_bc64__testmultiplegenomes.RAST.CDS.1488 or Aliivibrio_sp._A20_bc64__testmultiplegenomes.RAST.CDS.696.
- Acetyl-CoA + Decanoyl-CoA ⇌ CoA + 3-Oxododecanoyl-CoA in the cytosol_0. Decanoyl-CoA:acetyl-CoA C-acyltransferase (EC 2.3.1.16), encoded by (Aliivibrio_sp._A20_bc64__testmultiplegenomes.RAST.CDS.1487 or Aliivibrio_sp._A20_bc64__testmultiplegenomes.RAST.CDS.697) or (Aliivibrio_sp._A20_bc64__testmultiplegenomes.RAST.CDS.1487 or Aliivibrio_sp._A20_bc64__testmultiplegenomes.RAST.CDS.697).
- NAD + (S)-3-Hydroxydodecanoyl-CoA ⇌ NADH + H+ + 3-Oxododecanoyl-CoA in the cytosol_0. (S)-3-Hydroxydodecanoyl-CoA:NAD+ oxidoreductase (EC 1.1.1.211, 1.1.1.35), encoded by Aliivibrio_sp._A20_bc64__testmultiplegenomes.RAST.CDS.3037.
- H2O + Palmitoyl-CoA → CoA + H+ + Palmitate in the cytosol_0. Palmitoyl-CoA hydrolase (EC 3.1.2.2, 3.1.2.22), encoded by Aliivibrio_sp._A20_bc64__testmultiplegenomes.RAST.CDS.1733.
- (S)-3-Hydroxytetradecanoyl-CoA ⇌ H2O + (2E)-Tetradecenoyl-CoA in the cytosol_0. (S)-3-Hydroxytetradecanoyl-CoA hydro-lyase (EC 4.2.1.17, 4.2.1.74), encoded by Aliivibrio_sp._A20_bc64__testmultiplegenomes.RAST.CDS.696 or Aliivibrio_sp._A20_bc64__testmultiplegenomes.RAST.CDS.1633 or Aliivibrio_sp._A20_bc64__testmultiplegenomes.RAST.CDS.1488.

Genes: Aliivibrio_sp._A20_bc64__testmultiplegenomes.RAST.CDS.3037, Aliivibrio_sp._A20_bc64__testmultiplegenomes.RAST.CDS.1633, Aliivibrio_sp._A20_bc64__testmultiplegenomes.RAST.CDS.1488, Aliivibrio_sp._A20_bc64__testmultiplegenomes.RAST.CDS.696, Aliivibrio_sp._A20_bc64__testmultiplegenomes.RAST.CDS.697, Aliivibrio_sp._A20_bc64__testmultiplegenomes.RAST.CDS.1487, Aliivibrio_sp._A20_bc64__testmultiplegenomes.RAST.CDS.1733